L-leucine biosynthesis in Aestuariispira insulae

Class: Amino-acid biosynthesis. Proteins placed by automatic annotation (unreviewed entries).

Sub-pathway: L-leucine from 3-methyl-2-oxobutanoate
Step 1 of 4: 2-isopropylmalate synthase (EC 2.3.3.13). Genes: leuA (DFP90_107155, A0A3D9HGQ5)
  3-methyl-2-oxobutanoate + acetyl-CoA + H2O = (2S)-2-isopropylmalate + CoA + H(+) [RHEA:21524]
Step 2 of 4: 3-isopropylmalate dehydratase (EC 4.2.1.33). Genes: leuD (DFP90_106114, A0A3D9HI18), leuC (DFP90_106112, A0A3D9HI81)
  (2R,3S)-3-isopropylmalate = (2S)-2-isopropylmalate [RHEA:32287]
Step 3 of 4: 3-isopropylmalate dehydrogenase (EC 1.1.1.85). Genes: leuB (DFP90_106118, A0A3D9HIP3)
  (2R,3S)-3-isopropylmalate + NAD(+) = 4-methyl-2-oxopentanoate + CO2 + NADH [RHEA:32271]
Step 4 of 4: branched-chain-amino-acid transaminase (EC 2.6.1.42). Genes: ilvE (DFP90_1011114, A0A3D9HY71)
  L-isoleucine + 2-oxoglutarate = (S)-3-methyl-2-oxopentanoate + L-glutamate [RHEA:24801]
  L-valine + 2-oxoglutarate = 3-methyl-2-oxobutanoate + L-glutamate [RHEA:24813]
  L-leucine + 2-oxoglutarate = 4-methyl-2-oxopentanoate + L-glutamate [RHEA:18321]
